Organism: Fermentimonas caenicola, genome GCA_000953535.1 (Bacteroidota); 6 of 7 orthologous groups of one pathway present.

- NqrA, Na+-transporting NADH:ubiquinone oxidoreductase, subunit NqrA (COG1726; EC 7.2.1.1): ING2E5B_0715 (CEA15482.1, 448 aa)
- NqrB, Na+-transporting NADH:ubiquinone oxidoreductase, subunit NqrB (COG1805; EC 7.2.1.1): ING2E5B_0716 (CEA15483.1, 402 aa)
- NqrC, Na+-transporting NADH:ubiquinone oxidoreductase, subunit NqrC (COG2869; EC 7.2.1.1): ING2E5B_0717 (CEA15484.1, 235 aa)
- NqrD, Na+-transporting NADH:ubiquinone oxidoreductase, subunit NqrD (COG1347; EC 7.2.1.1): ING2E5B_0718 (CEA15485.1, 210 aa)
- NqrE, Na+-transporting NADH:ubiquinone oxidoreductase, subunit NqrE (COG2209; EC 7.2.1.1): ING2E5B_0719 (CEA15486.1, 204 aa)
- NqrF, Na+-transporting NADH:ubiquinone oxidoreductase, subunit NqrF (COG2871; EC 7.2.1.1): ING2E5B_0720 (CEA15487.1, 426 aa)
Not found in this genome: NqrM (COG2991)

Pathway or system: Na+-translocating NADH dehydrogenase.
